# Cell cycle organisation > DNA replication > elongation > single-stranded-DNA binding RPA complex > component RPA1

Organism: Setaria viridis
Source: MapMan bin assignment (PLAZA 5.0)

Genes assigned to this bin (6):
LOC117835137 LOC117835756 LOC117839996 LOC117847380 LOC117849635 LOC117849636

Identifier: 13.2.3.5.1
Parent bin: Cell cycle organisation > DNA replication > elongation > single-stranded-DNA binding RPA complex
